One subsystem of AGORA2 Enterobacter cancerogenus ATCC 35316, a genome-scale metabolic model of Enterobacter cancerogenus ATCC 35316, version 2.01: 9 reactions and 12 genes.

reaction | equation | compartment | EC | gene rule | PMID
Adenosine phosphosulfate reductase (Menaquinol) | Menaquinol 8 + Phosphoadenosine phosphosulfate -> 2 H+ + Menaquinone 8 + adenosine 3,5-bismonophosphate(4-) + Sulfite | cytosol | 1.8.4.8 | 500639.8.3367_12.peg | -
Sulfite reductase (ferredoxin) | 3 Oxidized ferredoxin + 3 H2O + Hydrogen sulfide <-> 3 Reduced ferredoxin + 2 H+ + Sulfite | cytosol | 1.8.7.1 | 500639.8.peg.3368 and 500639.8.peg.3369 | -
sulfite reductase (NADPH2) | 5 H+ + 3 NADPH + Sulfite -> 3 H2O + Hydrogen sulfide + 3 NADP+ | cytosol | 1.8.1.2 | 500639.8.3368_14.peg or 500639.8.3369_15.peg | -
Thiosulfate Sulfurtransferase | hydrogen cyanide + thiosulfate(2-) <-> H+ + Sulfite + thiocyanate | cytosol | 2.8.1.1 | 500639.8.peg.3045 | -
Sulfate adenyltransferase | ATP + GTP + H2O + sulfate -> 5-adenylyl sulfate(2-) + GDP + phosphate + Diphosphate | cytosol | 2.7.7.4 | 500639.8.peg.3363 and 500639.8.peg.3364 | -
Taurine dioxygenase | 2-Oxoglutarate + O2 + Taurine -> Aminoacetaldehyde + CO2 + H+ + Sulfite + Succinate | cytosol | 1.14.11.17 | 500639.8.peg.2829 | -
FMN-dependent monooxygenase taurine | Reduced FMN + O2 + Taurine -> Aminoacetaldehyde + FMN + H2O + H+ + Sulfite | cytosol | - | 500639.8.peg.791 | -
AMP,sulfite:thioredoxin-disulfide oxidoreductase(adenosine-5-phosphosulfate-forming) | H2O + Phosphoadenosine phosphosulfate + Reduced thioredoxin -> AMP + 2 H+ + phosphate + Sulfite + Oxidized thioredoxin | cytosol | 1.8.4.10 | 500639.8.peg.3367 | -
Thioredoxin reductase (EC 1.8.1.9) | H+ + NADPH + Oxidized thioredoxin <-> NADP+ + Reduced thioredoxin | cytosol | 1.8.1.9 | 500639.8.peg.746 | -

Genes: 500639.8.3367_12.peg, 500639.8.peg.3368, 500639.8.peg.3369, 500639.8.peg.3367, 500639.8.peg.3363, 500639.8.peg.3364, 500639.8.3368_14.peg, 500639.8.3369_15.peg, 500639.8.peg.2829, 500639.8.peg.791, 500639.8.peg.3045, 500639.8.peg.746

Subsystem: Sulfur metabolism